D-serine degradation

Organism: Camptotheca acuminata
Source: CacuminataCyc enzyme list, placed on PMN pathways by enzyme name (computationally predicted pathway/genome database)

Steps:
1. D-serine => 2-aminoprop-2-enoate + H2O (RXN-15581)
   no enzyme is linked to this step in the database
2. 2-aminoprop-2-enoate => 2-iminopropanoate (RXN-15124; spontaneous)
3. 2-iminopropanoate + H2O => pyruvate + ammonium (EC 3.5.99.10; RXN-15127; spontaneous)
   enzyme: 2-iminopropanoate deaminase, encoded by CACGENE17849

Genes (1): CACGENE17849

Identifier: PWY0-1535
Pathway class: D-Amino Acid Degradation
Part of: D-serine metabolism
Linked pathways: D-serine -> serine racemization
Evidence in the reference record: experimental
